Protein sumoylation in Aspergillus neoniger CBS 115656

Class: Protein modification. Proteins placed by automatic annotation (unreviewed entries).

Other members. Genes: BO87DRAFT_436323 (A0A318YIS1), BO87DRAFT_381156 (A0A318YK98), BO87DRAFT_406764 (A0A318YQ56)
